Organism: Slackia isoflavoniconvertens. Proteins placed by automatic annotation (unreviewed entries).

Other members. Genes: dltC (DMP05_02880, A0A3N0IGM2)

Pathway: lipoteichoic acid biosynthesis (cell wall biogenesis) in Slackia isoflavoniconvertens.
